Organism: Desulfomicrobium apsheronum. Proteins placed by automatic annotation (unreviewed entries).

Sub-pathway: L-valine from pyruvate
Step 1 of 4: acetolactate synthase (EC 2.2.1.6). Genes: SAMN04488082_10490 (A0A1I3SDR9), SAMN04488082_10491 (A0A1I3SE23), SAMN04488082_11534 (A0A1I3X3M6), SAMN04488082_11535 (A0A1I3X3P3), SAMN04488082_11688 (A0A1I3XI87)
  2 pyruvate + H(+) = (2S)-2-acetolactate + CO2 [RHEA:25249]
Step 2 of 4: ketol-acid reductoisomerase (NADP(+)) (EC 1.1.1.86); ketol-acid reductoisomerase [NAD(P)(+)] (EC 1.1.1.383). Genes: ilvC (SAMN04488082_11533, A0A1I3X3Q0)
  (2R)-2,3-dihydroxy-3-methylbutanoate + NADP(+) = (2S)-2-acetolactate + NADPH + H(+) [RHEA:22068]
  (2R,3R)-2,3-dihydroxy-3-methylpentanoate + NADP(+) = (S)-2-ethyl-2-hydroxy-3-oxobutanoate + NADPH + H(+) [RHEA:13493]
Step 3 of 4: dihydroxy-acid dehydratase (EC 4.2.1.9). Genes: ilvD (SAMN04488082_10160, A0A1I3MS79)
  (2R,3R)-2,3-dihydroxy-3-methylpentanoate = (S)-3-methyl-2-oxopentanoate + H2O [RHEA:27694]
  (2R)-2,3-dihydroxy-3-methylbutanoate = 3-methyl-2-oxobutanoate + H2O [RHEA:24809]
Step 4 of 4: branched-chain-amino-acid transaminase (EC 2.6.1.42). Genes: ilvE (SAMN04488082_106135, A0A1I3U044)
  L-isoleucine + 2-oxoglutarate = (S)-3-methyl-2-oxopentanoate + L-glutamate [RHEA:24801]
  L-leucine + 2-oxoglutarate = 4-methyl-2-oxopentanoate + L-glutamate [RHEA:18321]
  L-valine + 2-oxoglutarate = 3-methyl-2-oxobutanoate + L-glutamate [RHEA:24813]

Pathway: L-valine biosynthesis (amino-acid biosynthesis) in Desulfomicrobium apsheronum.
